Oxidative phosphorylation - Spiroplasma melliferum
KEGG pathway smei00190
Organism: Spiroplasma melliferum (Prokaryotes > Bacteria > Mycoplasmatota > Spiroplasma)
Derived from the reference map by orthology, which does not show that the pathway is active here.
Only part of this genome's gene assignments is listed here.
Class: Metabolism > Energy metabolism

[Genes]
SRED_002145: inorganic pyrophosphatase [K01507; EC 3.6.1.1]
SRED_001823: F0F1 ATP synthase subunit B [K02109]

[Modules complete in this genome]
F-type ATPase, prokaryotes and chloroplasts (M00157)
